Organism: Salvia bowleyana
Source: MapMan bin assignment (PLAZA 5.0)

Genes assigned to this bin (2):
- SalBow2G1918
- SalBow7G3994

MapMan bin: Secondary metabolism > terpenoids > carotenoid biosynthesis > xanthophylls > neoxanthin biosynthesis cofactor (NXD1)
Identifier: 9.1.6.2.5
Parent bin: Secondary metabolism > terpenoids > carotenoid biosynthesis > xanthophylls
